Organism: Dietzia timorensis ID05-A0528, genome GCF_001659785.1 (Actinomycetota); 6 of 16 orthologous groups of one pathway present.

- RpoA, DNA-directed RNA polymerase, alpha subunit/40 kD subunit (COG0202): BJL86_RS11825 (WP_067475919.1, 344 aa)
- RpoB, DNA-directed RNA polymerase, beta subunit/140 kD subunit (COG0085): BJL86_RS12380 (WP_067477785.1, 1171 aa)
- RpoC, DNA-directed RNA polymerase, beta' subunit/160 kD subunit (COG0086): BJL86_RS12375 (WP_067477664.1, 1314 aa)
- RpoD, DNA-directed RNA polymerase, sigma subunit (sigma70/sigma32) (COG0568): BJL86_RS07670 (WP_067471612.1, 322 aa), BJL86_RS07715 (WP_067471584.1, 512 aa)
- RpoE, DNA-directed RNA polymerase specialized sigma subunit, sigma24 family (COG1595): BJL86_RS01140 (WP_082908377.1, 206 aa), BJL86_RS04505 (WP_067473980.1, 193 aa), BJL86_RS05160 (WP_067475004.1, 218 aa), BJL86_RS10110 (WP_067475488.1, 205 aa), BJL86_RS11170 (WP_067476207.1, 164 aa), BJL86_RS13090 (WP_067472400.1, 320 aa), BJL86_RS13805 (WP_067470756.1, 292 aa), BJL86_RS15130 (WP_067478786.1, 280 aa), BJL86_RS15465 (WP_067476429.1, 175 aa), BJL86_RS16610 (WP_231887195.1, 219 aa)
- RpoZ, DNA-directed RNA polymerase, subunit K/omega (COG1758): BJL86_RS08535 (WP_067471044.1, 96 aa)
Not found in this genome: RpoE (COG3343), RpoEps (COG5503), RpoF (COG1460), RpoN (COG1508), FliA (COG1191), RPB5 (COG2012), RPB7 (COG1095), RPB9 (COG1594), RPB11 (COG1761), RPC10 (COG1996)

Pathway or system: RNA polymerase.
